One subsystem of EMBL GEMs Pseudothermotoga lettingae TMO, a genome-scale metabolic model of Pseudothermotoga lettingae TMO: 5 reactions and 2 genes.
The model file names no subsystems; reactions are grouped by the subsystem or pathway that their identifiers have in BiGG, VMH, KEGG or MetaCyc, so a group may be only a fragment of its pathway.

1. Dehydroshikimate dehydratase, EC 4.2.1.118
   3-Dehydroshikimate -> H2O + 3,4-Dihydroxybenzoate  (cytosol)
   Genes: WP_012003895.1

2. Protocatechuate 3 4 dioxygenase, EC 1.13.11.3
   O2 + 3,4-Dihydroxybenzoate -> 2 H+ + Cis,cis-Butadiene-1,2,4-tricarboxylate  (cytosol)

3. MUCCY kt, EC 5.5.1.2
   H+ + Cis,cis-Butadiene-1,2,4-tricarboxylate -> 4-Carboxymuconolactone  (cytosol)

4. 3-oxoadipate enol-lactone hydrolase, EC 3.1.1.24
   H2O + 5-Oxo-4,5-dihydrofuran-2-acetate -> H+ + 3-Oxoadipate  (cytosol)
   Genes: WP_012003122.1

5. 3-oxoadipate CoA-transferase, EC 2.8.3.6
   Succinyl-CoA + 3-Oxoadipate -> 3-Oxoadipyl-CoA + Succinate  (cytosol)

Genes: WP_012003895.1, WP_012003122.1

Subsystem: Aromatic Compounds Degradation, B Ketoadipate pathway